Organism: Oryza sativa Kitaake
Source: MapMan bin assignment (PLAZA 5.0)

Ligase forming carbon-oxygen bond (1):
OsKitaake07g093600

Ligase forming carbon-sulfur bond (5):
OsKitaake01g266400, OsKitaake01g280300, OsKitaake05g023900, OsKitaake06g041500, OsKitaake11g167100

Ligase forming carbon-nitrogen bond (1):
OsKitaake03g094600

MapMan bin: Enzyme classification > EC_6 ligases
Identifier: 50.6
Parent bin: Enzyme classification
Child terms with annotated genes: Enzyme classification > EC_6 ligases > EC_6.1 ligase forming carbon-oxygen bond (1); Enzyme classification > EC_6 ligases > EC_6.2 ligase forming carbon-sulfur bond (5); Enzyme classification > EC_6 ligases > EC_6.3 ligase forming carbon-nitrogen bond (1)
